Organism: Carassius auratus. Proteins placed by automatic annotation (unreviewed entries).

Sub-pathway: UMP from uridine
Step 1 of 1: uridine/cytidine kinase (EC 2.7.1.48). Genes: uckl1b (A0A6P6J4E4), uck2b (A0A6P6JSJ5), LOC113051035 (A0A6P6KFH0), uck1 (A0A6P6M335), LOC113070287 (A0A6P6MSE3), LOC113075738 (A0A6P6N552), uck2a (A0A6P6PX69), uckl1a (A0A6P6PY94)
  uridine + ATP = UMP + ADP + H(+) [RHEA:16825]
  cytidine + ATP = CMP + ADP + H(+) [RHEA:24674]
Step 1 of 1: uridine/cytidine kinase (EC 2.7.1.48). Genes: LOC113038633 (A0A6P6IWB3), uckl1b (A0A6P6J4P1), LOC113069933 (A0A6P6MRG1), LOC113075738 (A0A6P6N7B2), LOC113084140 (A0A6P6NQ09)
  cytidine + ATP = CMP + ADP + H(+) [RHEA:24674]
  uridine + ATP = UMP + ADP + H(+) [RHEA:16825]

Sub-pathway: uracil from uridine (phosphorylase route)
Step 1 of 1: uridine phosphorylase (EC 2.4.2.3); pyrimidine-nucleoside phosphorylase (EC 2.4.2.2). Genes: upp2 (A0A6P6KR77), LOC113059899 (A0A6P6LL85), LOC113116310 (A0A6P6R3P5)
  uridine + phosphate = alpha-D-ribose 1-phosphate + uracil [RHEA:24388]

Pathway: UMP biosynthesis via salvage pathway (pyrimidine metabolism) in Carassius auratus.
